Nitrate reduction (assimilation) in Halotalea alkalilenta

Class: Nitrogen metabolism. Proteins placed by automatic annotation (unreviewed entries).

Other members. Genes: A5892_14640 (A0A172YH00)
